Organism: Pseudomonas cavernae. Proteins placed by automatic annotation (unreviewed entries).

Member: cysteine desulfurase (EC 2.8.1.7). Genes: iscS (D3880_05945, A0A385Z166)
  (sulfur carrier)-H + L-cysteine = (sulfur carrier)-SH + L-alanine [RHEA:43892]

Pathway: iron-sulfur cluster biosynthesis (cofactor biosynthesis) in Pseudomonas cavernae.
